Organism: Solilutibacter oculi. Proteins placed by automatic annotation (unreviewed entries).

Sub-pathway: L-ornithine and urea from L-arginine
Step 1 of 1: arginase (EC 3.5.3.1). Genes: rocF (DCD74_08735, A0A344J6V1)
  L-arginine + H2O = urea + L-ornithine [RHEA:20569]

Pathway: urea cycle (nitrogen metabolism) in Solilutibacter oculi.
